Protein neddylation in Schizophyllum amplum

Class: Protein modification. Proteins placed by automatic annotation (unreviewed entries).

Other members. Genes: BD626DRAFT_515098 (A0A550BXZ2), BD626DRAFT_497982 (A0A550CCU7)
